# Glycosylphosphatidylinositol (GPI)-anchor biosynthesis - Leuresthes tenuis (California grunion)
KEGG pathway ltu00563
Organism: Leuresthes tenuis (California grunion) (Eukaryotes > Animals > Fishes > other Teleostei)
The steps and any description are KEGG's general ones. This genome's genes are matched to them by orthology.
Only part of this genome's gene assignments is listed here.
Class: Metabolism > Glycan biosynthesis and metabolism

## GPI-anchor remodeling (module M00983, complete in this genome)
1) C22970 => C22971. C22970 + H2O <=> C22971 + Hexadecanoic acid (R13398, EC 3.-.-.-). Catalysed by GPI inositol-deacylase: pgap1 (140319016).
2) C22971 => C22963. C22971 + H2O <=> C22963 + Ethanolamine phosphate (R13399, EC 3.1.-.-). Catalysed by ethanolamine phosphate phosphodiesterase: mppe1 (140268922).
3) C22963 => C22964. C22963 + H2O <=> C22964 + Unsaturated fatty acid (R13394, EC 3.1.1.-). Catalysed by post-GPI attachment to proteins factor 3: pgap3 (140278425).
4) C22964 => C22965. C22964 + Stearoyl-CoA <=> C22965 + CoA (R13396, EC 2.3.1.-). Catalysed by post-GPI attachment to proteins factor 2: pgap2 (140280072), 140313693.

## GPI-anchor biosynthesis, core oligosaccharide (module M00065, partly present)
1) 1-Phosphatidyl-D-myo-inositol => (GlcNAc)1 (Ino-P)1. UDP-N-acetyl-D-glucosamine + 1-Phosphatidyl-D-myo-inositol <=> UDP + G00143 (R05916, EC 2.4.1.198). Catalysed by phosphatidylinositol N-acetylglucosaminyltransferase subunit A: piga (140319178); phosphatidylinositol N-acetylglucosaminyltransferase subunit H: pigh (140266827); phosphatidylinositol N-acetylglucosaminyltransferase subunit C: pigc (140312174); phosphatidylinositol N-acetylglucosaminyltransferase subunit Q: pigq (140273432); phosphatidylinositol N-acetylglucosaminyltransferase subunit P: pigp (140278130); dolichol phosphate-mannose biosynthesis regulatory protein: dpm2 (140276855).
2) (GlcNAc)1 (Ino-P)1 => (GlcN)1 (Ino-P)1. G00143 + H2O <=> G00144 + Acetate (R05917, EC 3.5.1.89). Catalysed by N-acetylglucosaminylphosphatidylinositol deacetylase: pigl (140279831).
3) (GlcN)1 (Ino-P)1 => (GlcN)1 (Ino(acyl)-P)1. Reaction R05918.
4) (GlcN)1 (Ino(acyl)-P)1 => (GlcN)1 (Ino(acyl)-P)1 (Man)1. Dolichyl phosphate D-mannose + G00145 <=> Dolichyl phosphate + G00146 (R05919, EC 2.4.1.-). Catalysed by GPI mannosyltransferase 1 subunit X: pigx (140312207).
5) (GlcN)1 (Ino(acyl)-P)1 (Man)1 <=> (GlcN)1 (Ino(acyl)-P)1 (Man)2. G00146 + Dolichyl phosphate D-mannose <=> G13128 + Dolichyl phosphate (R12350, EC 2.4.1.-). Catalysed by GPI mannosyltransferase 2: pigv (140316653).
6) (GlcN)1 (Ino(acyl)-P)1 (Man)2 <=> (GlcN)1 (Ino(acyl)-P)1 (Man)2 (EtN)1 (P)1. G13128 + Phosphatidylethanolamine <=> G00148 + 1,2-Diacyl-sn-glycerol (R12351, EC 2.7.-.-). Catalysed by GPI ethanolamine phosphate transferase 1: pign (140284230).
7) (GlcN)1 (Ino(acyl)-P)1 (Man)2 (EtN)1 (P)1 => (GlcN)1 (Ino(acyl)-P)1 (Man)3 (EtN)1 (P)1. Dolichyl phosphate D-mannose + G00148 <=> Dolichyl phosphate + G00149 (R05922, EC 2.4.1.-). Catalysed by GPI mannosyltransferase 3: pigb (140301862).
8) (GlcN)1 (Ino(acyl)-P)1 (Man)3 (EtN)1 (P)1 => (GlcN)1 (Ino(acyl)-P)1 (Man)3 (EtN)2 (P)2. Phosphatidylethanolamine + G00149 <=> 1,2-Diacyl-sn-glycerol + G13044 (R08107, EC 2.7.-.-). Catalysed by GPI ethanolamine phosphate transferase 2/3 subunit F: pigf (140278463).
9) (GlcN)1 (Ino(acyl)-P)1 (Man)3 (EtN)2 (P)2 => (GlcN)1 (Ino(acyl)-P)1 (Man)3 (EtN)3 (P)3. Phosphatidylethanolamine + G13044 <=> 1,2-Diacyl-sn-glycerol + G13152 (R12702, EC 2.7.-.-). Catalysed by GPI ethanolamine phosphate transferase 2/3 subunit F: pigf; ethanolamine phosphate transferase 2 subunit G: pigg (140318387).

## Further reactions
- (GlcN)1 (Ino(acyl)-P)1 (Man)4 (EtN)1 (P)1 + Phosphatidylethanolamine => (GlcN)1 (Ino(acyl)-P)1 (Man)4 (EtN)2 (P)2. Phosphatidylethanolamine + G00140 <=> 1,2-Diacyl-sn-glycerol + G00141 (R05923, EC 2.7.-.-). Catalysed by GPI ethanolamine phosphate transferase 2/3 subunit F: pigf.
- (GlcN)1 (Ino(acyl)-P)1 (Man)4 (EtN)2 (P)2 + Phosphatidylethanolamine => (GlcN)1 (Ino(acyl)-P)1 (Man)4 (EtN)3 (P)3. Phosphatidylethanolamine + G00141 <=> 1,2-Diacyl-sn-glycerol + G00151 (R05924, EC 2.7.-.-). Catalysed by GPI ethanolamine phosphate transferase 2/3 subunit F: pigf; ethanolamine phosphate transferase 2 subunit G: pigg.
- C22972 => Hexadecanoic acid + C22966. C22972 + H2O <=> C22966 + Hexadecanoic acid (R12687, EC 3.-.-.-). Catalysed by GPI inositol-deacylase: pgap1.
- C22966 => C22967. C22966 + H2O <=> C22967 + Unsaturated fatty acid (R13395, EC 3.1.1.-). Catalysed by post-GPI attachment to proteins factor 3: pgap3.
- (GlcN)1 (Man)3 (EtN)2 (P)2 (protein)1 (Ino-P)1 => (GalNAc)1 (GlcN)1 (Man)3 (EtN)2 (P)2 (protein)1 (Ino-P)1. UDP-N-acetyl-D-galactosamine + G13046 <=> UDP + G13350 (R13390). Catalysed by post-GPI attachment to proteins factor 4: pgap4 (140304756).
- (GalNAc)1 (GlcN)1 (Man)3 (EtN)2 (P)2 (protein)1 (Ino-P)1 => (Gal)1 (GalNAc)1 (GlcN)1 (Man)3 (EtN)2 (P)2 (protein)1 (Ino-P)1. UDP-D-galactose + G13350 <=> UDP + G13351 (R13391, EC 2.4.1.62). Catalysed by ganglioside galactosyltransferase: b3galt4 (140271337).

## Other genes on the map
- gpaa1 (140268786): GPI-anchor transamidase subunit GAA1 [K05289]
- pigk (140268921): GPI-anchor transamidase subunit K [K05290]
- pigs (140279885): GPI-anchor transamidase subunit S [K05291]
- pigt (140272330): GPI-anchor transamidase subunit T [K05292]

## Modules complete in this genome
- GPI-anchor remodeling (M00983)
